Organism: Setaria viridis
Source: MapMan bin assignment (PLAZA 5.0)

Genes assigned to this bin (9):
LOC117843941, LOC117836674, LOC117849736, LOC117857259, LOC117852214, LOC117850498, LOC117835002, LOC117857193, LOC117848076

MapMan bin: RNA biosynthesis > transcriptional regulation > transcription factor (TCX/CPP)
Identifier: 15.5.9
Parent bin: RNA biosynthesis > transcriptional regulation
